# Cell wall organisation > hemicellulose > xylan > modification and degradation > endo-beta-1,4-xylanase

Organism: Durio zibethinus
Source: MapMan bin assignment (PLAZA 5.0)

Genes assigned to this bin (3):
- Duzib093G1982
- Duzib116G0896
- Duzib116G0909

Identifier: 21.2.2.2.4
Parent bin: Cell wall organisation > hemicellulose > xylan > modification and degradation
